CDP-diacylglycerol biosynthesis in Rhodococcus (subgen. Prescottella) agglutinans

Class: Phospholipid metabolism. Proteins placed by automatic annotation (unreviewed entries).

Sub-pathway: CDP-diacylglycerol from sn-glycerol 3-phosphate
Step 3 of 3: phosphatidate cytidylyltransferase (EC 2.7.7.41). Genes: EGT67_10470 (A0A3S3AW20)
  a 1,2-diacyl-sn-glycero-3-phosphate + CTP + H(+) = a CDP-1,2-diacyl-sn-glycerol + diphosphate [RHEA:16229]
